Novobiocin biosynthesis - Thermococcus nautili
KEGG pathway tnu00401
Organism: Thermococcus nautili (Prokaryotes > Archaea > Methanobacteriota > Thermococcus)
Projected from a reference pathway through KEGG orthologs, so not all of it need apply to this organism.
Class: Metabolism > Biosynthesis of other secondary metabolites

Reactions:
- L-Tyrosine <=> 3-(4-Hydroxyphenyl)pyruvate. L-Tyrosine + 2-Oxoglutarate <=> 3-(4-Hydroxyphenyl)pyruvate + L-Glutamate (R00734, EC 2.6.1.1, 2.6.1.9). Catalysed by aspartate aminotransferase: BD01_1614; histidinol-phosphate aminotransferase: BD01_0572.
